# Histidine metabolism - Lentzea guizhouensis
KEGG pathway led00340
Organism: Lentzea guizhouensis (Prokaryotes > Bacteria > Actinomycetota > Lentzea)
Genes are placed on KEGG's reference pathway by orthology. The organism may not use every step.
Class: Metabolism > Amino acid metabolism

[Histidine biosynthesis, PRPP => histidine (module M00026, partly present)]
(1) 5-Phospho-alpha-D-ribose 1-diphosphate <=> 1-(5-Phospho-D-ribosyl)-ATP. 1-(5-Phospho-D-ribosyl)-ATP + Diphosphate <=> ATP + 5-Phospho-alpha-D-ribose 1-diphosphate (R01071, EC 2.4.2.17). Catalysed by ATP phosphoribosyltransferase: BBK82_45360.
(2) 1-(5-Phospho-D-ribosyl)-ATP => Phosphoribosyl-AMP. 1-(5-Phospho-D-ribosyl)-ATP + H2O <=> Phosphoribosyl-AMP + Diphosphate (R04035, EC 3.6.1.31). Catalysed by phosphoribosyl-ATP pyrophosphohydrolase: BBK82_45365.
(3) Phosphoribosyl-AMP => 5-(5-Phospho-D-ribosylaminoformimino)-1-(5-phosphoribosyl)-imidazole-4-carboxamide. Phosphoribosyl-AMP + H2O <=> 5-(5-Phospho-D-ribosylaminoformimino)-1-(5-phosphoribosyl)-imidazole-4-carboxamide (R04037, EC 3.5.4.19). Catalysed by phosphoribosyl-AMP cyclohydrolase: BBK82_23320.
(4) 5-(5-Phospho-D-ribosylaminoformimino)-1-(5-phosphoribosyl)-imidazole-4-carboxamide <=> N-(5'-Phospho-D-1'-ribulosylformimino)-5-amino-1-(5''-phospho-D-ribosyl)-4-imidazolecarboxamide (R04640, EC 5.3.1.16). Catalysed by phosphoribosyl isomerase A: BBK82_23295.
(5) N-(5'-Phospho-D-1'-ribulosylformimino)-5-amino-1-(5''-phospho-D-ribosyl)-4-imidazolecarboxamide => D-erythro-1-(Imidazol-4-yl)glycerol 3-phosphate. N-(5'-Phospho-D-1'-ribulosylformimino)-5-amino-1-(5''-phospho-D-ribosyl)-4-imidazolecarboxamide + L-Glutamine <=> D-erythro-1-(Imidazol-4-yl)glycerol 3-phosphate + 1-(5'-Phosphoribosyl)-5-amino-4-imidazolecarboxamide + L-Glutamate (R04558, EC 4.3.2.10). Catalysed by imidazole glycerol-phosphate synthase subunit HisH: BBK82_23285.
(6) D-erythro-1-(Imidazol-4-yl)glycerol 3-phosphate => 3-(Imidazol-4-yl)-2-oxopropyl phosphate. D-erythro-1-(Imidazol-4-yl)glycerol 3-phosphate <=> 3-(Imidazol-4-yl)-2-oxopropyl phosphate + H2O (R03457, EC 4.2.1.19). Catalysed by imidazoleglycerol-phosphate dehydratase: BBK82_23240.
(7) 3-(Imidazol-4-yl)-2-oxopropyl phosphate <=> L-Histidinol phosphate. L-Histidinol phosphate + 2-Oxoglutarate <=> 3-(Imidazol-4-yl)-2-oxopropyl phosphate + L-Glutamate (R03243, EC 2.6.1.9). Catalysed by histidinol-phosphate aminotransferase: BBK82_13530, BBK82_23235, BBK82_08880.
(8) L-Histidinol phosphate => L-Histidinol. L-Histidinol phosphate + H2O <=> L-Histidinol + Orthophosphate (R03013, EC 3.1.3.15). Catalysed by histidinol-phosphatase: BBK82_18980.
(9) L-Histidinol => L-Histidinal. L-Histidinol + NAD+ <=> L-Histidinal + NADH + H+ (R03012, EC 1.1.1.23). Catalysed by histidinol dehydrogenase: BBK82_23230.
(10) L-Histidinal => L-Histidine. L-Histidinal + H2O + NAD+ <=> L-Histidine + NADH + H+ (R01163, EC 1.1.1.23). Catalysed by histidinol dehydrogenase: BBK82_23230.

[Histidine degradation, histidine => N-formiminoglutamate => glutamate (module M00045, partly present)]
(1) L-Histidine => Urocanate. L-Histidine <=> Urocanate + Ammonia (R01168, EC 4.3.1.3). Catalysed by histidine ammonia-lyase: BBK82_05880, BBK82_27950.
(2) Urocanate => 4-Imidazolone-5-propanoate. 4-Imidazolone-5-propanoate <=> Urocanate + H2O (R02914, EC 4.2.1.49). Catalysed by urocanate hydratase: BBK82_19625.
(3) 4-Imidazolone-5-propanoate => N-Formimino-L-glutamate. 4-Imidazolone-5-propanoate + H2O <=> N-Formimino-L-glutamate (R02288, EC 3.5.2.7). Catalysed by imidazolonepropionase: BBK82_19640.
(4) N-Formimino-L-glutamate => N-Formyl-L-glutamate. Reaction R02286. No gene is listed for this step.
(5) N-Formyl-L-glutamate => L-Glutamate. Reaction R00525. No gene is listed for this step.

[Ergothioneine biosynthesis, bacteria, histidine => ergothioneine (module M01062, partly present)]
(1) L-Glutamate + L-Cysteine => gamma-L-Glutamyl-L-cysteine. ATP + L-Glutamate + L-Cysteine <=> ADP + Orthophosphate + gamma-L-Glutamyl-L-cysteine (R00894, EC 6.3.2.2). Catalysed by glutamate---cysteine ligase: BBK82_27270.
(2) New starting compound: L-Histidine => Hercynine. L-Histidine + 3 S-Adenosyl-L-methionine + H+ <=> Hercynine + 3 S-Adenosyl-L-homocysteine (R01169, EC 2.1.1.44). Catalysed by L-histidine Nalpha-methyltransferase: BBK82_27285.
(3) gamma-L-Glutamyl-L-cysteine + Hercynine => gamma-L-Glutamyl-S-(hercyn-2-yl)-L-cysteine S-oxide. Hercynine + gamma-L-Glutamyl-L-cysteine + Oxygen <=> gamma-L-Glutamyl-S-(hercyn-2-yl)-L-cysteine S-oxide + H2O (R11013, EC 1.14.99.50). Catalysed by gamma-glutamyl hercynylcysteine S-oxide synthase: BBK82_27275.
(4) gamma-L-Glutamyl-S-(hercyn-2-yl)-L-cysteine S-oxide => S-(Hercyn-2-yl)-L-cysteine S-oxide. gamma-L-Glutamyl-S-(hercyn-2-yl)-L-cysteine S-oxide + H2O <=> S-(Hercyn-2-yl)-L-cysteine S-oxide + L-Glutamate (R11021, EC 3.5.1.118). Catalysed by gamma-glutamyl hercynylcysteine S-oxide hydrolase: BBK82_27280.
(5) S-(Hercyn-2-yl)-L-cysteine S-oxide => Ergothioneine. Reaction R11023. No gene is listed for this step.

[Further reactions]
* Imidazole-4-acetaldehyde => Imidazole-4-acetate. Imidazole-4-acetaldehyde + NAD+ + H2O <=> Imidazole-4-acetate + NADH + H+ (R04065, EC 1.2.1.3). Catalysed by aldehyde dehydrogenase (NAD+): BBK82_04785, BBK82_38705, BBK82_18670, BBK82_38140.
* L-Histidine => Histamine. L-Histidine <=> Histamine + CO2 (R01167, EC 4.1.1.22). Catalysed by histidine decarboxylase: BBK82_42310.
* N-Methylhistamine => Methylimidazole acetaldehyde. N-Methylhistamine + H2O + Oxygen <=> Methylimidazole acetaldehyde + Ammonia + Hydrogen peroxide (R04674, EC 1.4.3.4). Catalysed by monoamine oxidase: BBK82_41435.
